# Cell division > DNA replication > maturation > ribonuclease H2 complex > subunit A

Organism: Marchantia polymorpha
Source: MapMan bin assignment (MapMan store resource 538)

Genes assigned to this bin (1):
- mapoly0006s0052

Identifier: 13.1.4.1.1
Parent bin: Cell division > DNA replication > maturation > ribonuclease H2 complex
